Organism: Noviherbaspirillum saxi. Proteins placed by automatic annotation (unreviewed entries).

Sub-pathway: 1-deoxy-D-xylulose 5-phosphate from D-glyceraldehyde 3-phosphate and pyruvate
Step 1 of 1: 1-deoxy-D-xylulose-5-phosphate synthase (EC 2.2.1.7). Genes: dxs (D3871_14275, A0A3A3FZD9)
  D-glyceraldehyde 3-phosphate + pyruvate + H(+) = 1-deoxy-D-xylulose 5-phosphate + CO2 [RHEA:12605]

Pathway: 1-deoxy-D-xylulose 5-phosphate biosynthesis (metabolic intermediate biosynthesis) in Noviherbaspirillum saxi.
